Fatty acid beta-oxidation in Chelonia mydas

Class: Lipid metabolism. Proteins placed by automatic annotation (unreviewed entries).

Member: enoyl-CoA hydratase (EC 4.2.1.17); long-chain-3-hydroxyacyl-CoA dehydrogenase (EC 1.1.1.211). Genes: UY3_09875 (M7BY19)
  a (3S)-3-hydroxyacyl-CoA = a (2E)-enoyl-CoA + H2O [RHEA:16105]
  a 4-saturated-(3S)-3-hydroxyacyl-CoA = a (3E)-enoyl-CoA + H2O [RHEA:20724]
  (3S)-hydroxyhexadecanoyl-CoA + NAD(+) = 3-oxohexadecanoyl-CoA + NADH + H(+) [RHEA:31159]
  (3S)-hydroxydecanoyl-CoA + NAD(+) = 3-oxodecanoyl-CoA + NADH + H(+) [RHEA:31187]
  (3S)-hydroxyhexadecanoyl-CoA = (2E)-hexadecenoyl-CoA + H2O [RHEA:31163]
  (3S)-hydroxyoctanoyl-CoA + NAD(+) = 3-oxooctanoyl-CoA + NADH + H(+) [RHEA:31195]
  (3S)-3-hydroxydodecanoyl-CoA = (2E)-dodecenoyl-CoA + H2O [RHEA:31075]
  (3S)-3-hydroxydodecanoyl-CoA + NAD(+) = 3-oxododecanoyl-CoA + NADH + H(+) [RHEA:31179]
  (3S)-hydroxyoctanoyl-CoA = (2E)-octenoyl-CoA + H2O [RHEA:31199]
  (3S)-hydroxytetradecanoyl-CoA + NAD(+) = 3-oxotetradecanoyl-CoA + NADH + H(+) [RHEA:31167]
  1'-[1,2-di-(9Z,12Z-octadecadienoyl)-sn-glycero-3-phospho]-3'-[1-(9Z,12Z-octadecadienoyl)-sn-glycero-3-phospho]-glycerol + hexadecanoyl-CoA = 1'-[1,2-di-(9Z,12Z-octadecadienoyl)-sn-glycero-3-phospho]-3'-[1-(9Z,12Z-octadecadienoyl)-2-hexadecanoyl-sn-glycero-3-phospho]-glycerol + CoA [RHEA:43680]
  1'-[1,2-di-(9Z,12Z-octadecadienoyl)-sn-glycero-3-phospho]-3'-[1-(9Z,12Z-octadecadienoyl)-sn-glycero-3-phospho]-glycerol + (9Z)-octadecenoyl-CoA = 1'-[1,2-di-(9Z,12Z-octadecadienoyl)-sn-glycero-3-phospho]-3'-[1-(9Z,12Z-octadecadienoyl)-2-(9Z-octadecenoyl)-sn-glycero-3-phospho]-glycerol + CoA [RHEA:43676]
  a long-chain (3S)-3-hydroxy fatty acyl-CoA + NAD(+) = a long-chain 3-oxo-fatty acyl-CoA + NADH + H(+) [RHEA:52656]
  1'-[1,2-di-(9Z,12Z-octadecadienoyl)-sn-glycero-3-phospho]-3'-[1-(9Z,12Z-octadecadienoyl)-sn-glycero-3-phospho]-glycerol + (9Z,12Z)-octadecadienoyl-CoA = 1',3'-bis-[1,2-di-(9Z,12Z-octadecadienoyl)-sn-glycero-3-phospho]-glycerol + CoA [RHEA:43672]
Member: 3-hydroxyacyl-CoA dehydrogenase (EC 1.1.1.35); enoyl-CoA hydratase (EC 4.2.1.17); Delta(3)-Delta(2)-enoyl-CoA isomerase (EC 5.3.3.8). Genes: UY3_00115 (M7C362)
  a (3S)-3-hydroxyacyl-CoA + NAD(+) = a 3-oxoacyl-CoA + NADH + H(+) [RHEA:22432]
  a 4-saturated-(3S)-3-hydroxyacyl-CoA = a (3E)-enoyl-CoA + H2O [RHEA:20724]
  a (3E)-enoyl-CoA = a 4-saturated (2E)-enoyl-CoA [RHEA:45228]
  a (3Z)-enoyl-CoA = a 4-saturated (2E)-enoyl-CoA [RHEA:45900]
  (3S)-hydroxyhexadecanoyl-CoA + NAD(+) = 3-oxohexadecanoyl-CoA + NADH + H(+) [RHEA:31159]
  (3S)-hydroxyhexanoyl-CoA = (2E)-hexenoyl-CoA + H2O [RHEA:30547]
  (3S)-hydroxydecanoyl-CoA = (2E)-decenoyl-CoA + H2O [RHEA:31191]
  (3S)-hydroxydecanoyl-CoA + NAD(+) = 3-oxodecanoyl-CoA + NADH + H(+) [RHEA:31187]
  (3E)-decenoyl-CoA = (2E)-decenoyl-CoA [RHEA:45752]
  (3E)-hexenoyl-CoA = (2E)-hexenoyl-CoA [RHEA:45736]
  (3S)-hydroxyhexadecanoyl-CoA = (2E)-hexadecenoyl-CoA + H2O [RHEA:31163]
  (3E,5Z)-octadienoyl-CoA = (2E,5Z)-octadienoyl-CoA [RHEA:49932]
  (3E,5Z)-tetradecadienoyl-CoA = (2E,5Z)-tetradecadienoyl-CoA [RHEA:47464]
  (3Z)-hexenoyl-CoA = (2E)-hexenoyl-CoA [RHEA:45748]
  (2S,3S)-3-hydroxy-2-methylbutanoyl-CoA = (2E)-2-methylbut-2-enoyl-CoA + H2O [RHEA:31119]
  (2E)-hexadecenedioyl-CoA + H2O = (3S)-hydroxyhexadecanedioyl-CoA [RHEA:40259]
  (3S)-hydroxyhexadecanedioyl-CoA + NAD(+) = 3-oxohexadecanedioyl-CoA + NADH + H(+) [RHEA:40267]
Other members. Genes: UY3_16794 (M7B203)
